FMN biosynthesis in Cellulosimicrobium funkei

Class: Cofactor biosynthesis. Proteins placed by automatic annotation (unreviewed entries).

Sub-pathway: FMN from riboflavin (ATP route)
Step 1 of 1: riboflavin kinase (EC 2.7.1.26); FAD synthase (EC 2.7.7.2). Genes: FB00_09770 (A0A0H2L4B6), E1O70_16480 (A0A4Y8QY98)
  riboflavin + ATP = FMN + ADP + H(+) [RHEA:14357]
  FMN + ATP + H(+) = FAD + diphosphate [RHEA:17237]
